phosphatidylglycerol biosynthesis I (plastidic)

Organism: Trifolium pratense
Source: RedcloverCyc enzyme list, placed on PMN pathways by enzyme name (computationally predicted pathway/genome database)

Reaction steps:
[CDP-diacylglycerol biosynthesis II]
1. glycerone phosphate + NAD(P)H + H+ => sn-glycerol 3-phosphate + NAD(P)+ (EC 1.1.1.94; GLYC3PDEHYDROGBIOSYN-RXN)
   no enzyme is linked to this step in the database
2. an acyl-[acyl-carrier protein] + sn-glycerol 3-phosphate => a 2-lysophosphatidate + a soluble [acyl-carrier protein] (EC 2.3.1.15; RXN-10462)
   enzyme: acyl-acp:sn-glycerol-3-phosphate 1-O-acyltransferase, encoded by TP57577_TGAC_V2_GENE8522, TP57577_TGAC_V2_GENE16774, TP57577_TGAC_V2_GENE8545, TP57577_TGAC_V2_GENE30239, TP57577_TGAC_V2_GENE35998, TP57577_TGAC_V2_GENE19434, TP57577_TGAC_V2_GENE24036, TP57577_TGAC_V2_GENE31754, TP57577_TGAC_V2_GENE1563, TP57577_TGAC_V2_GENE40684, TP57577_TGAC_V2_GENE12664, TP57577_TGAC_V2_GENE15975, TP57577_TGAC_V2_GENE31486, TP57577_TGAC_V2_GENE14422, TP57577_TGAC_V2_GENE14426, TP57577_TGAC_V2_GENE12690, TP57577_TGAC_V2_GENE19127, TP57577_TGAC_V2_GENE30415
3. a 2-lysophosphatidate + an acyl-[acyl-carrier protein] => a phosphatidate + a soluble [acyl-carrier protein] (EC 2.3.1.51; 1-ACYLGLYCEROL-3-P-ACYLTRANSFER-RXN)
   no enzyme is linked to this step in the database
4. CTP + a phosphatidate + H+ => a CDP-diacylglycerol + diphosphate (EC 2.7.7.41; CDPDIGLYSYN-RXN)
   enzyme: CTP:phosphatidate cytidyltransferase, encoded by TP57577_TGAC_V2_GENE35355, TP57577_TGAC_V2_GENE13106, TP57577_TGAC_V2_GENE24981, TP57577_TGAC_V2_GENE23817, TP57577_TGAC_V2_GENE1084
5. a CDP-diacylglycerol + sn-glycerol 3-phosphate => CMP + a phosphatidylglycerophosphate + H+ (EC 2.7.8.5; PHOSPHAGLYPSYN-RXN)
   enzyme: phosphatidylglycerophosphate synthase, encoded by TP57577_TGAC_V2_GENE15611, TP57577_TGAC_V2_GENE10409, TP57577_TGAC_V2_GENE30463
6. a phosphatidylglycerophosphate + H2O => a phosphatidylglycerol + phosphate (EC 3.1.3.27; PGPPHOSPHA-RXN)
   enzyme: phosphatidylglycerophosphatase, encoded by TP57577_TGAC_V2_GENE37891

Genes (27): TP57577_TGAC_V2_GENE8522, TP57577_TGAC_V2_GENE16774, TP57577_TGAC_V2_GENE8545, TP57577_TGAC_V2_GENE30239, TP57577_TGAC_V2_GENE35998, TP57577_TGAC_V2_GENE19434, TP57577_TGAC_V2_GENE24036, TP57577_TGAC_V2_GENE31754, TP57577_TGAC_V2_GENE1563, TP57577_TGAC_V2_GENE40684, TP57577_TGAC_V2_GENE12664, TP57577_TGAC_V2_GENE15975, TP57577_TGAC_V2_GENE31486, TP57577_TGAC_V2_GENE14422, TP57577_TGAC_V2_GENE14426, TP57577_TGAC_V2_GENE12690, TP57577_TGAC_V2_GENE19127, TP57577_TGAC_V2_GENE30415, TP57577_TGAC_V2_GENE35355, TP57577_TGAC_V2_GENE13106, TP57577_TGAC_V2_GENE24981, TP57577_TGAC_V2_GENE23817, TP57577_TGAC_V2_GENE1084, TP57577_TGAC_V2_GENE15611, TP57577_TGAC_V2_GENE10409, TP57577_TGAC_V2_GENE30463, TP57577_TGAC_V2_GENE37891

Identifier: PWY4FS-7
Pathway class: Phosphatidylglycerol Biosynthesis
Sub-pathways: CDP-diacylglycerol biosynthesis II
Evidence in the reference record: computational

Summary (from the reference record of this pathway):
This pathway occurs in the plastid. Plastid envelop and thylakoid membranes are predominated by glycolipids. Phosphatidylglycerol is the the only phospholipid found in chloroplast thylakoids, and is critical for the structural and functional integrity of the thylakoid membranes. In this pathway, phosphatidylglycerol is assembled de novo from the newly synthesized fatty acids (acyl-ACPs) within the plastid. It is also referred as the prokaryotic pathway. In Arabidopsis, this pathway accounts for about 85% of phosphatidylglycerol in the plastid.
